Propanoate degradation in Sulfurimonas sediminis

Class: Organic acid metabolism. Proteins placed by automatic annotation (unreviewed entries).

Member: aconitate hydratase (EC 4.2.1.3); 2-methylisocitrate dehydratase (EC 4.2.1.99). Genes: acnB (FJR45_06535, A0A7M1B1L3)
  citrate = D-threo-isocitrate [RHEA:10336]
  (2S,3R)-3-hydroxybutane-1,2,3-tricarboxylate = 2-methyl-cis-aconitate + H2O [RHEA:17941]
